Dimethylallyl diphosphate biosynthesis in Caldicellulosiruptor owensensis OL

Class: Isoprenoid biosynthesis. Proteins placed by automatic annotation (unreviewed entries).

Sub-pathway: dimethylallyl diphosphate from (2E)-4-hydroxy-3-methylbutenyl diphosphate
Step 1 of 1: 4-hydroxy-3-methylbut-2-enyl diphosphate reductase (EC 1.17.7.4). Genes: ispH (Calow_1118, E4Q1E7)
  isopentenyl diphosphate + 2 oxidized [2Fe-2S]-[ferredoxin] + H2O = (2E)-4-hydroxy-3-methylbut-2-enyl diphosphate + 2 reduced [2Fe-2S]-[ferredoxin] + 2 H(+) [RHEA:24488]
  dimethylallyl diphosphate + 2 oxidized [2Fe-2S]-[ferredoxin] + H2O = (2E)-4-hydroxy-3-methylbut-2-enyl diphosphate + 2 reduced [2Fe-2S]-[ferredoxin] + 2 H(+) [RHEA:24825]
